Organism: Paenimyroides ummariense. Proteins placed by automatic annotation (unreviewed entries).

Sub-pathway: glycine from L-threonine
Step 2 of 2: glycine C-acetyltransferase (EC 2.3.1.29). Genes: kbl (SAMN05421741_101125, A0A1I4W9P8)
  glycine + acetyl-CoA = (2S)-2-amino-3-oxobutanoate + CoA [RHEA:20736]

Pathway: L-threonine degradation via oxydo-reductase pathway (amino-acid degradation) in Paenimyroides ummariense.
